EMBL GEMs Clostridium tepidum IEH 97212: Anaplerotic Reactions
Organism: Clostridium tepidum IEH 97212
3 reactions and 2 genes.
The model file names no subsystems; reactions are grouped by the subsystem or pathway that their identifiers have in BiGG, VMH, KEGG or MetaCyc, so a group may be only a fragment of its pathway.

1. Malic enzyme (NAD), EC 1.1.1.39
   L-Malate + NAD+ => CO2 + NADH + Pyruvate  (cytosol)
   Genes: WP_078054420.1

2. Malic enzyme (NADP), EC 1.1.1.40
   L-Malate + NADP+ => CO2 + NADPH + Pyruvate  (cytosol)
   Genes: WP_078054420.1

3. Inorganic diphosphatase, EC 3.6.1.1
   H2O + Diphosphate => H+ + 2 Phosphate  (cytosol)
   Genes: WP_078022552.1

Genes: WP_078054420.1, WP_078022552.1